# Glycerophospholipid metabolism - Littorina saxatilis
KEGG pathway lsax00564
Organism: Littorina saxatilis (Eukaryotes > Animals > other Protostomes > Mollusks)
Projected from a reference pathway through KEGG orthologs, so not all of it need apply to this organism.
Only part of this genome's gene assignments is listed here.
Class: Metabolism > Lipid metabolism

Phosphatidylcholine (PC) biosynthesis, choline => PC (module M00090, complete in this genome):
1) Choline => Choline phosphate. ATP + Choline <=> ADP + Choline phosphate (R01021, EC 2.7.1.32). Catalysed by choline/ethanolamine kinase: 138971615.
2) Choline phosphate => CDP-choline. CTP + Choline phosphate <=> Diphosphate + CDP-choline (R01890, EC 2.7.7.15). Catalysed by choline-phosphate cytidylyltransferase: 138945464, 138945992.
3) CDP-choline => Phosphatidylcholine. CDP-choline + 1,2-Diacyl-sn-glycerol <=> CMP + Phosphatidylcholine (R01321, EC 2.7.8.2). Catalysed by choline/ethanolamine phosphotransferase: 138970794.

Phosphatidylcholine (PC) biosynthesis, PE => PC (module M00091, complete in this genome):
1) Phosphatidylethanolamine => Phosphatidyl-N-methylethanolamine. S-Adenosyl-L-methionine + Phosphatidylethanolamine <=> S-Adenosyl-L-homocysteine + Phosphatidyl-N-methylethanolamine (R02056, EC 2.1.1.17). Catalysed by phosphatidylethanolamine/phosphatidyl-N-methylethanolamine N-methyltransferase: 138982459.
2) Phosphatidyl-N-methylethanolamine => Phosphatidyl-N-dimethylethanolamine. S-Adenosyl-L-methionine + Phosphatidyl-N-methylethanolamine <=> S-Adenosyl-L-homocysteine + Phosphatidyl-N-dimethylethanolamine (R03424, EC 2.1.1.71). Catalysed by phosphatidylethanolamine/phosphatidyl-N-methylethanolamine N-methyltransferase: 138982459.
3) Phosphatidyl-N-dimethylethanolamine => Phosphatidylcholine. S-Adenosyl-L-methionine + Phosphatidyl-N-dimethylethanolamine <=> S-Adenosyl-L-homocysteine + Phosphatidylcholine (R01320, EC 2.1.1.71). Catalysed by phosphatidylethanolamine/phosphatidyl-N-methylethanolamine N-methyltransferase: 138982459.

Phosphatidylethanolamine (PE) biosynthesis, ethanolamine => PE (module M00092, complete in this genome):
1) Ethanolamine => Ethanolamine phosphate. ATP + Ethanolamine <=> ADP + Ethanolamine phosphate (R01468, EC 2.7.1.82). Catalysed by ethanolamine kinase: 138945456; choline/ethanolamine kinase: 138971615.
2) Ethanolamine phosphate => CDP-ethanolamine. CTP + Ethanolamine phosphate <=> Diphosphate + CDP-ethanolamine (R02038, EC 2.7.7.14). Catalysed by ethanolamine-phosphate cytidylyltransferase: 138959478.
3) CDP-ethanolamine => Phosphatidylethanolamine. CDP-ethanolamine + 1,2-Diacyl-sn-glycerol <=> CMP + Phosphatidylethanolamine (R02057, EC 2.7.8.1). Catalysed by ethanolaminephosphotransferase: 138966448; choline/ethanolamine phosphotransferase: 138970794.

Phosphatidylethanolamine (PE) biosynthesis, PA => PS => PE (module M00093, partly present):
1) Phosphatidate => CDP-diacylglycerol. CTP + Phosphatidate <=> Diphosphate + CDP-diacylglycerol (R01799, EC 2.7.7.41). Catalysed by phosphatidate cytidylyltransferase: 138958028.
2) CDP-diacylglycerol => Phosphatidylserine. Reaction R01800.
3) Phosphatidylserine => Phosphatidylethanolamine. Phosphatidylserine <=> Phosphatidylethanolamine + CO2 (R02055, EC 4.1.1.65). Catalysed by phosphatidylserine decarboxylase: 138975106.

Further reactions:
  Choline => Acetylcholine. Acetyl-CoA + Choline <=> CoA + Acetylcholine (R01023, EC 2.3.1.6). Catalysed by choline O-acetyltransferase: 138958788.
  Acetylcholine => Choline. Acetylcholine + H2O <=> Choline + Acetate (R01026, EC 3.1.1.7). Catalysed by acetylcholinesterase: 138945935.
  Phosphatidylcholine => Phosphatidate. Phosphatidylcholine + H2O <=> Phosphatidate + Choline (R01310, EC 3.1.4.4). Catalysed by phospholipase D1/2: 138962796.
  Phosphatidate => 1,2-Diacyl-sn-glycerol. Phosphatidate + H2O <=> 1,2-Diacyl-sn-glycerol + Orthophosphate (R02239, EC 3.1.3.4). Catalysed by phospholipid phosphatase: 138946846, 138967560; diacylglycerol diphosphate phosphatase / phosphatidate phosphatase: 138982561.
  1,2-Diacyl-sn-glycerol => Phosphatidate. ATP + 1,2-Diacyl-sn-glycerol <=> ADP + Phosphatidate (R02240, EC 2.7.1.107). Catalysed by diacylglycerol kinase (ATP): 138955227.
  Phosphatidylcholine => 1-Acyl-sn-glycero-3-phosphocholine. Phosphatidylcholine + H2O <=> 1-Acyl-sn-glycero-3-phosphocholine + Fatty acid (R01315, EC 3.1.1.4). Catalysed by cytosolic phospholipase A2: 138945568; calcium-independent phospholipase A2: 138959377; HRAS-like suppressor 3: 138954964.
  1-Acyl-sn-glycero-3-phosphocholine => Phosphatidylcholine. Acyl-CoA + 1-Acyl-sn-glycero-3-phosphocholine <=> CoA + Phosphatidylcholine (R01318, EC 2.3.1.23). Catalysed by lysophosphatidylcholine acyltransferase / lyso-PAF acetyltransferase: 138972877; lysophospholipid acyltransferase 5: 138978892.
  Phosphatidylcholine => 2-Acyl-sn-glycero-3-phosphocholine. Phosphatidylcholine + H2O <=> 2-Acyl-sn-glycero-3-phosphocholine + Fatty acid (R01316, EC 3.1.1.32). Catalysed by HRAS-like suppressor 3: 138954964.
  1-Acyl-sn-glycero-3-phosphocholine => sn-Glycero-3-phosphocholine. 1-Acyl-sn-glycero-3-phosphocholine + H2O <=> sn-Glycero-3-phosphocholine + Fatty acid (R02746, EC 3.1.1.5). Catalysed by lysophospholipase III: 138969787; lysophospholipid hydrolase: 138949198.
  sn-Glycero-3-phosphocholine => sn-Glycerol 3-phosphate + Choline. sn-Glycero-3-phosphocholine + H2O <=> Choline + sn-Glycerol 3-phosphate (R01030, EC 3.1.4.2). Catalysed by glycerophosphocholine phosphodiesterase GPCPD1: 138948736.
  Glycerone phosphate => Acylglycerone phosphate. Acyl-CoA + Glycerone phosphate <=> CoA + Acylglycerone phosphate (R01013, EC 2.3.1.42). Catalysed by glyceronephosphate O-acyltransferase: 138952786.
  1-Acyl-sn-glycerol 3-phosphate => Phosphatidate. Phosphatidate + CoA <=> 1-Acyl-sn-glycerol 3-phosphate + Acyl-CoA (R02241, EC 2.3.1.51). Catalysed by lysophosphatidate acyltransferase: 138948744; lysocardiolipin and lysophospholipid acyltransferase: 138951698; lysophospholipid acyltransferase 1/2: 138980487; lysophosphatidic acid acyltransferase / lysophosphatidylinositol acyltransferase: 138961874; lysophosphatidiate acyltransferase: 138966421.
  sn-Glycerol 3-phosphate <=> Glycerone phosphate. sn-Glycerol 3-phosphate + FAD <=> Glycerone phosphate + FADH2 (R00848, EC 1.1.5.3). Catalysed by glycerol-3-phosphate dehydrogenase: 138959119.
  sn-Glycerol 3-phosphate => 1-Acyl-sn-glycerol 3-phosphate. sn-Glycerol 3-phosphate + Acyl-CoA <=> 1-Acyl-sn-glycerol 3-phosphate + CoA (R00851, EC 2.3.1.15). Catalysed by glycerol-3-phosphate O-acyltransferase 1/2: 138982301.
  CDP-glycerol => sn-Glycerol 3-phosphate. CDP-glycerol + H2O <=> CMP + sn-Glycerol 3-phosphate (R00855, EC 3.6.1.16). Catalysed by manganese-dependent ADP-ribose/CDP-alcohol diphosphatase: 138958956.
  Phosphatidylcholine => Phosphatidylserine. Phosphatidylcholine + L-Serine <=> Phosphatidylserine + Choline (R07377). Catalysed by phosphatidylserine synthase 1: 138980530.
  Phosphatidylserine => 2-Acyl-sn-glycero-3-phosphoserine. Phosphatidylserine + H2O <=> 2-Acyl-sn-glycero-3-phosphoserine + Fatty acid (R04034, EC 3.1.1.32). Catalysed by HRAS-like suppressor 3: 138954964.
  2-Acyl-sn-glycero-3-phosphocholine => sn-Glycero-3-phosphocholine. 2-Acyl-sn-glycero-3-phosphocholine + H2O <=> sn-Glycero-3-phosphocholine + Fatty acid (R02747, EC 3.1.1.5). Catalysed by lysophospholipase II: 138967155; lysophospholipid hydrolase: 138949198.
  Phosphatidylethanolamine => Phosphatidate. Phosphatidylethanolamine + H2O <=> Ethanolamine + Phosphatidate (R02051, EC 3.1.4.4). Catalysed by phospholipase D1/2: 138962796.
  Phosphatidylethanolamine => Ethanolamine phosphate + 1,2-Diacyl-sn-glycerol. Phosphatidylethanolamine + H2O <=> 1,2-Diacyl-sn-glycerol + Ethanolamine phosphate (R02052, EC 3.1.4.62). Catalysed by ceramide phosphoethanolamine synthase / phosphatidylethanolamine phospholipase C: 138958457.
  Ethanolamine phosphate => Acetaldehyde. Ethanolamine phosphate + H2O <=> Acetaldehyde + Ammonia + Orthophosphate (R00748, EC 4.2.3.2). Catalysed by ethanolamine-phosphate phospho-lyase: 138958481.
  Ethanolamine phosphate => N-Methylethanolamine phosphate. S-Adenosyl-L-methionine + Ethanolamine phosphate <=> S-Adenosyl-L-homocysteine + N-Methylethanolamine phosphate (R02037, EC 2.1.1.103). Catalysed by phosphoethanolamine N-methyltransferase: 138968865.
  N-Methylethanolamine phosphate => Phosphodimethylethanolamine. S-Adenosyl-L-methionine + N-Methylethanolamine phosphate <=> S-Adenosyl-L-homocysteine + Phosphodimethylethanolamine (R06868, EC 2.1.1.103). Catalysed by phosphoethanolamine N-methyltransferase: 138968865.
  Phosphodimethylethanolamine => Choline phosphate. S-Adenosyl-L-methionine + Phosphodimethylethanolamine <=> S-Adenosyl-L-homocysteine + Choline phosphate (R06869, EC 2.1.1.103). Catalysed by phosphoethanolamine N-methyltransferase: 138968865.
  Phosphatidylethanolamine => 1-Acyl-sn-glycero-3-phosphoethanolamine. Phosphatidylethanolamine + H2O <=> 1-Acyl-sn-glycero-3-phosphoethanolamine + Fatty acid (R02053, EC 3.1.1.4). Catalysed by cytosolic phospholipase A2: 138945568; calcium-independent phospholipase A2: 138959377; HRAS-like suppressor 3: 138954964.
  1-Acyl-sn-glycero-3-phosphoethanolamine => sn-Glycero-3-phosphoethanolamine. 1-Acyl-sn-glycero-3-phosphoethanolamine + H2O <=> Fatty acid + sn-Glycero-3-phosphoethanolamine (R03416, EC 3.1.1.5). Catalysed by lysophospholipid hydrolase: 138949198.
  sn-Glycero-3-phosphoethanolamine => Ethanolamine + sn-Glycerol 3-phosphate. sn-Glycero-3-phosphoethanolamine + H2O <=> Ethanolamine + sn-Glycerol 3-phosphate (R01470, EC 3.1.4.2). Catalysed by glycerophosphocholine phosphodiesterase GPCPD1: 138948736.
  1-Acyl-sn-glycero-3-phosphoethanolamine => Phosphatidylethanolamine. Phosphatidylethanolamine + CoA <=> 1-Acyl-sn-glycero-3-phosphoethanolamine + Acyl-CoA (R04480, EC 2.3.1.23). Catalysed by lysophospholipid acyltransferase 5: 138978892; lysophospholipid acyltransferase 1/2: 138980487.
  Phosphatidylethanolamine => 2-Acyl-sn-glycero-3-phosphoethanolamine. Phosphatidylethanolamine + H2O <=> 2-Acyl-sn-glycero-3-phosphoethanolamine + Fatty acid (R02054, EC 3.1.1.32). Catalysed by HRAS-like suppressor 3: 138954964.
  2-Acyl-sn-glycero-3-phosphoethanolamine => sn-Glycero-3-phosphoethanolamine. 2-Acyl-sn-glycero-3-phosphoethanolamine + H2O <=> Fatty acid + sn-Glycero-3-phosphoethanolamine (R03417, EC 3.1.1.5). Catalysed by lysophospholipase II: 138967155; lysophospholipid hydrolase: 138949198.
  Phosphatidylethanolamine => Phosphatidylserine. Phosphatidylethanolamine + L-Serine <=> Phosphatidylserine + Ethanolamine (R07376, EC 2.7.8.29). Catalysed by phosphatidylserine synthase 2: 138971639.
  CDP-diacylglycerol => Phosphatidylglycerophosphate. CDP-diacylglycerol + sn-Glycerol 3-phosphate <=> CMP + Phosphatidylglycerophosphate (R01801, EC 2.7.8.5). Catalysed by CDP-diacylglycerol---glycerol-3-phosphate 3-phosphatidyltransferase: 138959854.
  CDP-diacylglycerol + Phosphatidylglycerol => Cardiolipin. Phosphatidylglycerol + CDP-diacylglycerol <=> Cardiolipin + CMP (R02030, EC 2.7.8.41). Catalysed by cardiolipin synthase (CMP-forming): 138952128.
  Monolysocardiolipin => Cardiolipin. Acyl-CoA + Monolysocardiolipin <=> CoA + Cardiolipin (R09037, EC 2.3.1.-). Catalysed by monolysocardiolipin acyltransferase: 138964217; lysocardiolipin and lysophospholipid acyltransferase: 138951698.
  CDP-diacylglycerol => 1-Phosphatidyl-D-myo-inositol. CDP-diacylglycerol + myo-Inositol <=> CMP + 1-Phosphatidyl-D-myo-inositol (R01802, EC 2.7.8.11). Catalysed by CDP-diacylglycerol--inositol 3-phosphatidyltransferase: 138976678.
  1-Acylglycerophosphoinositol => 1-Phosphatidyl-D-myo-inositol. Acyl-CoA + 1-Acylglycerophosphoinositol <=> CoA + 1-Phosphatidyl-D-myo-inositol (R09034, EC 2.3.1.-). Catalysed by lysocardiolipin and lysophospholipid acyltransferase: 138951698; lysophospholipid acyltransferase 7: 138959882; lysophosphatidic acid acyltransferase / lysophosphatidylinositol acyltransferase: 138961874.
  1-Acyl-sn-glycero-3-phosphoserine => Phosphatidylserine. Acyl-CoA + 1-Acyl-sn-glycero-3-phosphoserine <=> CoA + Phosphatidylserine (R09035, EC 2.3.1.-). Catalysed by lysophospholipid acyltransferase 5: 138978892; lysophospholipid acyltransferase 1/2: 138980487.
  1-Acyl-sn-glycero-3-phosphoglycerol => Phosphatidylglycerol. Acyl-CoA + 1-Acyl-sn-glycero-3-phosphoglycerol <=> CoA + Phosphatidylglycerol (R09036, EC 2.3.1.-). Catalysed by lysophosphatidylcholine acyltransferase / lyso-PAF acetyltransferase: 138972877; lysocardiolipin and lysophospholipid acyltransferase: 138951698; lysophosphatidylglycerol acyltransferase 1: 138953910.

Modules complete in this genome:
  Phosphatidylcholine (PC) biosynthesis, choline => PC (M00090)
  Phosphatidylcholine (PC) biosynthesis, PE => PC (M00091)
  Phosphatidylethanolamine (PE) biosynthesis, ethanolamine => PE (M00092)
